Organism: Streptomyces eurocidicus. Proteins placed by automatic annotation (unreviewed entries).

Sub-pathway: L-histidine from 5-phospho-alpha-D-ribose 1-diphosphate
Step 1 of 9: ATP phosphoribosyltransferase (EC 2.4.2.17). Genes: hisG (AF335_30715, A0A2N8NMZ2)
  1-(5-phospho-beta-D-ribosyl)-ATP + diphosphate = 5-phospho-alpha-D-ribose 1-diphosphate + ATP [RHEA:18473]
Step 2 of 9: phosphoribosyl-ATP diphosphatase (EC 3.6.1.31). Genes: hisE (AF335_30720, A0A2N8NN06)
  1-(5-phospho-beta-D-ribosyl)-ATP + H2O = 1-(5-phospho-beta-D-ribosyl)-5'-AMP + diphosphate + H(+) [RHEA:22828]
Step 3 of 9: phosphoribosyl-AMP cyclohydrolase (EC 3.5.4.19); phosphoribosyl-ATP diphosphatase (EC 3.6.1.31). Genes: hisI (AF335_00560, A0A2N8P3Q6)
  1-(5-phospho-beta-D-ribosyl)-5'-AMP + H2O = 1-(5-phospho-beta-D-ribosyl)-5-[(5-phospho-beta-D-ribosylamino)methylideneamino]imidazole-4-carboxamide [RHEA:20049]
  1-(5-phospho-beta-D-ribosyl)-ATP + H2O = 1-(5-phospho-beta-D-ribosyl)-5'-AMP + diphosphate + H(+) [RHEA:22828]
Step 4 of 9: 1-(5-phosphoribosyl)-5-[(5-phosphoribosylamino)methylideneamino]imidazole-4-carboxamide isomerase (EC 5.3.1.16); phosphoribosylanthranilate isomerase (EC 5.3.1.24). Genes: priA (AF335_00590, A0A2N8P3N2)
  1-(5-phospho-beta-D-ribosyl)-5-[(5-phospho-beta-D-ribosylamino)methylideneamino]imidazole-4-carboxamide = 5-[(5-phospho-1-deoxy-D-ribulos-1-ylimino)methylamino]-1-(5-phospho-beta-D-ribosyl)imidazole-4-carboxamide [RHEA:15469]
  N-(5-phospho-beta-D-ribosyl)anthranilate = 1-(2-carboxyphenylamino)-1-deoxy-D-ribulose 5-phosphate [RHEA:21540]
Step 5 of 9: imidazole glycerol-phosphate synthase (EC 4.3.2.10). Genes: hisF (AF335_00580, A0A2N8P1Q9)
  5-[(5-phospho-1-deoxy-D-ribulos-1-ylimino)methylamino]-1-(5-phospho-beta-D-ribosyl)imidazole-4-carboxamide + L-glutamine = D-erythro-1-(imidazol-4-yl)glycerol 3-phosphate + 5-amino-1-(5-phospho-beta-D-ribosyl)imidazole-4-carboxamide + L-glutamate + H(+) [RHEA:24793]
Step 5 of 9: imidazole glycerol-phosphate synthase (EC 4.3.2.10); glutaminase (EC 3.5.1.2). Genes: hisH (AF335_00595, A0A2N8P1Q6)
  5-[(5-phospho-1-deoxy-D-ribulos-1-ylimino)methylamino]-1-(5-phospho-beta-D-ribosyl)imidazole-4-carboxamide + L-glutamine = D-erythro-1-(imidazol-4-yl)glycerol 3-phosphate + 5-amino-1-(5-phospho-beta-D-ribosyl)imidazole-4-carboxamide + L-glutamate + H(+) [RHEA:24793]
  L-glutamine + H2O = L-glutamate + NH4(+) [RHEA:15889]
Step 6 of 9: imidazoleglycerol-phosphate dehydratase (EC 4.2.1.19). Genes: hisB (AF335_00605, A0A2N8P1R7)
  D-erythro-1-(imidazol-4-yl)glycerol 3-phosphate = 3-(imidazol-4-yl)-2-oxopropyl phosphate + H2O [RHEA:11040]
Step 7 of 9: histidinol-phosphate transaminase (EC 2.6.1.9). Genes: hisC (AF335_00610, A0A2N8P1R2)
  L-histidinol phosphate + 2-oxoglutarate = 3-(imidazol-4-yl)-2-oxopropyl phosphate + L-glutamate [RHEA:23744]
Step 8 of 9: histidinol-phosphatase (EC 3.1.3.15). Genes: AF335_25040 (A0A2N8NRB5)
  L-histidinol phosphate + H2O = L-histidinol + phosphate [RHEA:14465]
Step 9 of 9: histidinol dehydrogenase (EC 1.1.1.23). Genes: hisD (AF335_00615, A0A2N8P1R0)
  L-histidinol + 2 NAD(+) + H2O = L-histidine + 2 NADH + 3 H(+) [RHEA:20641]

Pathway: L-histidine biosynthesis (amino-acid biosynthesis) in Streptomyces eurocidicus.
